A KEGG organism pathway
Organism: Pseudomyrmex gracilis (graceful twig ant) (Eukaryotes > Animals > Insects > Hymenoptera)
Derived from the reference map by orthology, which does not show that the pathway is active here.

## Reactions
  Nicotinate D-ribonucleotide <=> Deamino-NAD+. ATP + Nicotinate D-ribonucleotide <=> Diphosphate + Deamino-NAD+ (R03005, EC 2.7.7.1, 2.7.7.18). Catalysed by nicotinamide mononucleotide adenylyltransferase: Nmnat (109857659).
  Deamino-NAD+ => NAD+. ATP + Deamino-NAD+ + L-Glutamine + H2O <=> AMP + Diphosphate + NAD+ + L-Glutamate (R00257, EC 6.3.5.1). Catalysed by NAD+ synthase (glutamine-hydrolysing): Nadsyn (109852067).
  Nicotinate D-ribonucleotide <=> Nicotinate. Nicotinate D-ribonucleotide + Diphosphate + ADP + Orthophosphate <=> Nicotinate + 5-Phospho-alpha-D-ribose 1-diphosphate + ATP + H2O + H+ (R01724, EC 6.3.4.21). Catalysed by nicotinate phosphoribosyltransferase: Naprt (109851682).
  Nicotinate D-ribonucleotide => Nicotinate D-ribonucleoside. Nicotinate D-ribonucleotide + H2O <=> Nicotinate D-ribonucleoside + Orthophosphate (R03346, EC 3.1.3.5). Catalysed by 5'-nucleotidase: Nt5b (109853537); 5'-nucleotidase: 109854916, 109862413.
  Nicotinate D-ribonucleoside <=> Nicotinate. Nicotinate D-ribonucleoside + Orthophosphate <=> Nicotinate + alpha-D-Ribose 1-phosphate + H+ (R02295, EC 2.4.2.1). Catalysed by purine-nucleoside phosphorylase: 109858038.
  Nicotinate D-ribonucleoside => Nicotinate D-ribonucleotide. Nicotinate D-ribonucleotide + ADP <=> Nicotinate D-ribonucleoside + ATP (R03347, EC 2.7.1.173). Catalysed by nicotinamide/nicotinate riboside kinase: Nrk1 (109852210).
  NAD+ => Nicotinamide. NAD+ + H2O <=> Nicotinamide + ADP-ribose (R00102, EC 3.2.2.6). Catalysed by NAD(+) hydrolase SARM1: Sarm (109857461).
  Nicotinamide D-ribonucleotide <=> NAD+. ATP + Nicotinamide D-ribonucleotide <=> Diphosphate + NAD+ (R00137, EC 2.7.7.1, 2.7.7.18). Catalysed by nicotinamide mononucleotide adenylyltransferase: Nmnat.
  NAD+ => NADP+. ATP + NAD+ <=> ADP + NADP+ (R00104, EC 2.7.1.23). Catalysed by NAD+ kinase: 109854919, Nadk2 (109856110), 109861281.
  NAD+ => Nicotinamide. NAD+ + Histone N6-acetyl-L-lysine + H2O <=> Nicotinamide + Histone-L-lysine + O-Acetyl-ADP-ribose + H+ (R10633, EC 2.3.1.286). Catalysed by NAD-dependent protein deacetylase sirtuin 1: Sirt1 (109853605); NAD-dependent protein deacetylase sirtuin 2: Sirt2 (109860827); NAD-dependent protein deacetylase/lipoamidase sirtuin 4: Sirt4 (109852170); NAD-dependent protein deacetylase sirtuin 5: 109858612; NAD-dependent protein deacetylase sirtuin 6: Sirt6 (109855690); NAD-dependent protein deacetylase sirtuin 7: Sirt7 (109855832).
  NAD+ => Nicotinamide. NAD+ + Protein N6-acetyl-L-lysine + H2O <=> Nicotinamide + Protein lysine + O-Acetyl-ADP-ribose + H+ (R10634, EC 2.3.1.286). Catalysed by NAD-dependent protein deacetylase sirtuin 1: Sirt1; NAD-dependent protein deacetylase sirtuin 2: Sirt2; NAD-dependent protein deacetylase/lipoamidase sirtuin 4: Sirt4; NAD-dependent protein deacetylase sirtuin 5: 109858612; NAD-dependent protein deacetylase sirtuin 6: Sirt6; NAD-dependent protein deacetylase sirtuin 7: Sirt7.
  Nicotinamide D-ribonucleotide => Nicotinamide-beta-riboside. Nicotinamide D-ribonucleotide + H2O <=> Nicotinamide-beta-riboside + Orthophosphate (R02323, EC 3.1.3.5). Catalysed by 5'-nucleotidase: Nt5b; 5'-nucleotidase: 109854916, 109862413.
  Nicotinamide-beta-riboside <=> Nicotinamide. Nicotinamide-beta-riboside + Orthophosphate <=> Nicotinamide + alpha-D-Ribose 1-phosphate (R02294, EC 2.4.2.1). Catalysed by purine-nucleoside phosphorylase: 109858038.
  Nicotinamide-beta-riboside => Nicotinamide D-ribonucleotide. ATP + Nicotinamide-beta-riboside <=> ADP + Nicotinamide D-ribonucleotide (R02324, EC 2.7.1.22). Catalysed by nicotinamide/nicotinate riboside kinase: Nrk1.

This pathway is Nicotinate and nicotinamide metabolism - Pseudomyrmex gracilis (graceful twig ant).
KEGG pathway pgc00760
Class: Metabolism > Metabolism of cofactors and vitamins
